Predicted complex BANF1-HMGN4-RSF1
Organism: Homo sapiens
Complex Portal accession: CPX-15661

Components:
1. HMGN4 (High mobility group nucleosome-binding domain-containing protein 4, UniProt O00479)
2. BANF1 (Barrier-to-autointegration factor, UniProt O75531)
3. RSF1 (Remodeling and spacing factor 1, UniProt Q96T23)

hu.MAP: huMAP3_00124.1
Evidence: machine learning method evidence used in automatic assertion (ECO:0008004)